Biotin metabolism - Dickeya ananatis
KEGG pathway dad00780
Organism: Dickeya ananatis (Prokaryotes > Bacteria > Enterobacteria > Dickeya)
The steps and any description are KEGG's general ones. This genome's genes are matched to them by orthology.
Only part of this genome's gene assignments is listed here.
Class: Metabolism > Metabolism of cofactors and vitamins

Biotin (vitamin H or vitamin B7) is the essential cofactor of biotin-dependent carboxylases, such as pyruvate carboxylase and acetyl-CoA carboxylase. Mammals cannot synthesize biotin, while in bacteria, fungi, and plants it is synthesized from pimelate thioester through different pathways. In E. coli and many organisms, pimelate thioester is derived from malonyl-ACP. The pathway starts with the methylation to malonyl-ACP methyl ester, followed by the fatty acid chain elongation cycle to form pimeloyl-ACP methyl ester, which is then demethylated to form pimeloyl-ACP. Pimeloyl-ACP is converted to biotin through the final four steps in the biotin bicyclic ring assembly, which are conserved among biotin-producing organisms. In B. subtilis, biotin is derived from pimeloyl-ACP formed by oxidative cleavage of long-chain acyl-ACPs. Some bacteria synthesize biotin from pimeloyl-CoA derived from pimelate. Biotin is covalently attached to biotin-dependent carboxylase by biotin protein ligase, also known as holocarboxylase synthase in mammals, to form an active holocarboxylase. After degradation of the biotinylated carboxylase into biocytin, it is further degraded by biotinidase to release free biotin, which is recycled in holocarboxylase synthesis. Biotin is catabolized by beta-oxidation of the valeric acid side chain or oxidation of sulfur in the heterocyclic ring.

Pimeloyl-ACP biosynthesis, BioC-BioH pathway, malonyl-ACP => pimeloyl-ACP (module M00572, complete in this genome):
1. Malonyl-[acyl-carrier protein] => Malonyl-[acp] methyl ester. S-Adenosyl-L-methionine + Malonyl-[acyl-carrier protein] <=> S-Adenosyl-L-homocysteine + Malonyl-[acp] methyl ester (R09543, EC 2.1.1.197). Catalysed by malonyl-CoA O-methyltransferase: bioC (V6C41_16590).
2. Malonyl-[acp] methyl ester => 3-Ketoglutaryl-[acp] methyl ester. Malonyl-[acp] methyl ester + Malonyl-[acyl-carrier protein] <=> 3-Ketoglutaryl-[acp] methyl ester + CO2 + Acyl-carrier protein (R10115, EC 2.3.1.179, 2.3.1.41). Catalysed by 3-oxoacyl-[acyl-carrier-protein] synthase I: fabB (V6C41_00785), V6C41_09130; 3-oxoacyl-[acyl-carrier-protein] synthase II: V6C41_09115, fabF (V6C41_21010).
3. 3-Ketoglutaryl-[acp] methyl ester => 3-Hydroxyglutaryl-[acp] methyl ester. 3-Ketoglutaryl-[acp] methyl ester + NADPH + H+ <=> 3-Hydroxyglutaryl-[acp] methyl ester + NADP+ (R10116, EC 1.1.1.100). Catalysed by 3-oxoacyl-[acyl-carrier protein] reductase: V6C41_09120, V6C41_14605, V6C41_19635, fabG (V6C41_21020).
4. 3-Hydroxyglutaryl-[acp] methyl ester => Enoylglutaryl-[acp] methyl ester. 3-Hydroxyglutaryl-[acp] methyl ester <=> Enoylglutaryl-[acp] methyl ester + H2O (R10117, EC 4.2.1.59). Catalysed by 3-hydroxyacyl-[acyl-carrier-protein] dehydratase: fabZ (V6C41_12890).
5. Enoylglutaryl-[acp] methyl ester => Glutaryl-[acp] methyl ester. Enoylglutaryl-[acp] methyl ester + NADPH + H+ <=> Glutaryl-[acp] methyl ester + NADP+ (R10118, EC 1.3.1.10). Catalysed by enoyl-[acyl-carrier protein] reductase I: fabI (V6C41_20430).
6. Glutaryl-[acp] methyl ester => 3-Ketopimeloyl-[acp] methyl ester. Glutaryl-[acp] methyl ester + Malonyl-[acyl-carrier protein] <=> 3-Ketopimeloyl-[acp] methyl ester + CO2 + Acyl-carrier protein (R10119, EC 2.3.1.179, 2.3.1.41). Catalysed by 3-oxoacyl-[acyl-carrier-protein] synthase I: fabB, V6C41_09130; 3-oxoacyl-[acyl-carrier-protein] synthase II: V6C41_09115, fabF.
7. 3-Ketopimeloyl-[acp] methyl ester => 3-Hydroxypimeloyl-[acp] methyl ester. 3-Ketopimeloyl-[acp] methyl ester + NADPH + H+ <=> 3-Hydroxypimeloyl-[acp] methyl ester + NADP+ (R10120, EC 1.1.1.100). Catalysed by 3-oxoacyl-[acyl-carrier protein] reductase: V6C41_09120, V6C41_14605, V6C41_19635, fabG.
8. 3-Hydroxypimeloyl-[acp] methyl ester => Enoylpimeloyl-[acp] methyl ester. 3-Hydroxypimeloyl-[acp] methyl ester <=> Enoylpimeloyl-[acp] methyl ester + H2O (R10121, EC 4.2.1.59). Catalysed by 3-hydroxyacyl-[acyl-carrier-protein] dehydratase: fabZ.
9. Enoylpimeloyl-[acp] methyl ester => Pimeloyl-[acyl-carrier protein] methyl ester. Enoylpimeloyl-[acp] methyl ester + NADPH + H+ <=> Pimeloyl-[acyl-carrier protein] methyl ester + NADP+ (R10122, EC 1.3.1.10). Catalysed by enoyl-[acyl-carrier protein] reductase I: fabI.
10. Pimeloyl-[acyl-carrier protein] methyl ester => Pimeloyl-[acyl-carrier protein]. Pimeloyl-[acyl-carrier protein] methyl ester + H2O <=> Pimeloyl-[acyl-carrier protein] + Methanol (R09725, EC 3.1.1.85). Catalysed by pimeloyl-[acyl-carrier protein] methyl ester esterase: bioH (V6C41_06265).

Biotin biosynthesis, pimeloyl-ACP/CoA => biotin (module M00123, complete in this genome):
1. Pimeloyl-[acyl-carrier protein] => 8-Amino-7-oxononanoate. Pimeloyl-[acyl-carrier protein] + L-Alanine <=> 8-Amino-7-oxononanoate + Acyl-carrier protein + CO2 (R10124, EC 2.3.1.47). Catalysed by 8-amino-7-oxononanoate synthase: bioF (V6C41_16585).
2. New starting compound: Pimeloyl-CoA => 8-Amino-7-oxononanoate. Pimeloyl-CoA + L-Alanine <=> 8-Amino-7-oxononanoate + CoA + CO2 (R03210, EC 2.3.1.47). Catalysed by 8-amino-7-oxononanoate synthase: bioF.
3. 8-Amino-7-oxononanoate => 7,8-Diaminononanoate. S-Adenosyl-L-methionine + 8-Amino-7-oxononanoate <=> S-Adenosyl-4-methylthio-2-oxobutanoate + 7,8-Diaminononanoate (R03231, EC 2.6.1.62). Catalysed by adenosylmethionine---8-amino-7-oxononanoate aminotransferase: bioA (V6C41_16575).
4. 7,8-Diaminononanoate => Dethiobiotin. ATP + 7,8-Diaminononanoate + CO2 <=> ADP + Orthophosphate + Dethiobiotin (R03182, EC 6.3.3.3). Catalysed by dethiobiotin synthetase: bioD (V6C41_16595), bioD (V6C41_18500).
5. Dethiobiotin => Biotin. Dethiobiotin + Sulfur donor + 2 S-Adenosyl-L-methionine + 2 e- + 2 H+ <=> Biotin + 2 L-Methionine + 2 5'-Deoxyadenosine (R01078, EC 2.8.1.6). Catalysed by biotin synthase: bioB (V6C41_16580).

Further reactions:
- 8-Amino-7-(carboxyamino)nonanoate => Dethiobiotin. 8-Amino-7-(carboxyamino)nonanoate + ATP <=> Dethiobiotin + ADP + Orthophosphate (R12934, EC 6.3.3.3). Catalysed by dethiobiotin synthetase: bioD.
- Biotin => Biotinyl-5'-AMP. ATP + Biotin <=> Diphosphate + Biotinyl-5'-AMP (R01074, EC 6.3.4.15). Catalysed by BirA family transcriptional regulator, biotin operon repressor / biotin---[acetyl-CoA-carboxylase] ligase: birA (V6C41_09355).
- Biotinyl-5'-AMP => Holo-[carboxylase]. Biotinyl-5'-AMP + Apo-[carboxylase] <=> AMP + Holo-[carboxylase] (R05145, EC 6.3.4.15). Catalysed by BirA family transcriptional regulator, biotin operon repressor / biotin---[acetyl-CoA-carboxylase] ligase: birA.

Modules complete in this genome:
- Biotin biosynthesis, pimeloyl-ACP/CoA => biotin (M00123)
- Pimeloyl-ACP biosynthesis, BioC-BioH pathway, malonyl-ACP => pimeloyl-ACP (M00572)
